Organism: Burkholderia diffusa. Proteins placed by automatic annotation (unreviewed entries).

Sub-pathway: S-adenosyl-L-methionine from L-methionine
Step 1 of 1: methionine adenosyltransferase (EC 2.5.1.6). Genes: metK (BDI24065_03965, A0A6P2MHM5)
  L-methionine + ATP + H2O = S-adenosyl-L-methionine + phosphate + diphosphate [RHEA:21080]

Pathway: S-adenosyl-L-methionine biosynthesis (amino-acid biosynthesis) in Burkholderia diffusa.
